Limonene and pinene degradation - Isoalcanivorax pacificus
KEGG pathway apac00903
Organism: Isoalcanivorax pacificus (Prokaryotes > Bacteria > other Gammaproteobacteria > Isoalcanivorax)
Genes are placed on KEGG's reference pathway by orthology. The organism may not use every step.
Class: Metabolism > Metabolism of terpenoids and polyketides

Reactions
- (3S,6R)-6-Isopropenyl-3-methyl-2-oxo-oxepanone => (5R)-6-Hydroxy-5-isopropenyl-2-methylhexanoate. (3S,6R)-6-Isopropenyl-3-methyl-2-oxo-oxepanone + H2O <=> (5R)-6-Hydroxy-5-isopropenyl-2-methylhexanoate (R06391, EC 3.1.1.83). Catalysed by epsilon-lactone hydrolase: S7S_08505, S7S_11230, S7S_05675, S7S_00800, S7S_15285.
- (4R,7R)-4-Isopropenyl-7-methyl-2-oxo-oxepanone => (3R)-6-Hydroxy-3-isopropenyl-heptanoate. (4R,7R)-4-Isopropenyl-7-methyl-2-oxo-oxepanone + H2O <=> (3R)-6-Hydroxy-3-isopropenyl-heptanoate (R06390, EC 3.1.1.83). Catalysed by epsilon-lactone hydrolase: S7S_08505, S7S_11230, S7S_05675, S7S_00800, S7S_15285.
- (3S,6S)-6-Isopropenyl-3-methyl-2-oxo-oxepanone => (5S)-6-Hydroxy-5-isopropenyl-2-methylhexanoate. (3S,6S)-6-Isopropenyl-3-methyl-2-oxo-oxepanone + H2O <=> (5S)-6-Hydroxy-5-isopropenyl-2-methylhexanoate (R06393, EC 3.1.1.83). Catalysed by epsilon-lactone hydrolase: S7S_08505, S7S_11230, S7S_05675, S7S_00800, S7S_15285.
- (4S,7R)-4-Isopropenyl-7-methyl-2-oxo-oxepanone => (3S)-6-Hydroxy-3-isopropenyl-heptanoate. (4S,7R)-4-Isopropenyl-7-methyl-2-oxo-oxepanone + H2O <=> (3S)-6-Hydroxy-3-isopropenyl-heptanoate (R06392, EC 3.1.1.83). Catalysed by epsilon-lactone hydrolase: S7S_08505, S7S_11230, S7S_05675, S7S_00800, S7S_15285.
